ECM-receptor interaction - Conger conger (European conger)
KEGG pathway ccog04512
Organism: Conger conger (European conger) (Eukaryotes > Animals > Fishes > other Teleostei)
Projected from a reference pathway through KEGG orthologs, so not all of it need apply to this organism.
Class: Environmental Information Processing > Signaling molecules and interaction

Interactions and regulation (reference wiring, genes placed by orthology):
* col1a1b group (col1a1b, col1a2, col2a1b, col4a4, col4a3, col4a2, col4a1, col4a5, col4a6, col6a3, col9a1b, col9a2, col9a3, 133113963 [COL1A], 133126844 [COL1A], 133138265 [COL2A], 133117054 [COL4A], 133117055 [COL4A], 133128914 [COL4A], 133128915 [COL4A], 133132218 [COL4A], 133132219 [COL4A], 133116573 [COL6A], 133116575 [COL6A], 133123687 [COL6A], 133124049 [COL6A], 133124270 [COL6A], 133128975 [COL6A], 133138437 [COL6A], 133140327 [COL6A], 133137705 [COL9A]) activates the complex of 133126197 [ITGB1] group (133126197 [ITGB1], 133126343 [ITGB1], 133136282 [ITGB1], 133137187 [ITGB1]) + itga1.
* lamc1 group (lamc1, lamb1a, lama1, lama2, lama5, lama4, lamb2l, lamb2, lamb4, lamc2, lamc3, 133136475 [LAMA3_5], 133110131 [LAMB2], 133109773 [LAMB3]) activates the complex of 133126197 [ITGB1] group + itga1.
* col1a1b group activates the complex of 133140729 [ITGA2]/133141869 [ITGA2] + 133126197 [ITGB1] group.
* lamc1 group activates the complex of 133140729 [ITGA2]/133141869 [ITGA2] + 133126197 [ITGB1] group.
* 133117100 [FN1]/133124602 [FN1] activates the complex of itga8 + 133126197 [ITGB1] group.
* vtna/vtnb activates the complex of itga8 + 133126197 [ITGB1] group.
* The complex of npnta/133135165 [NPNT] + frem1b group (frem1b, frem1a, 133108294 [FREM1_2], 133133174 [FREM1_2]) + fras1/133141588 [FRAS1] activates the complex of itga8 + 133126197 [ITGB1] group.
* vtna/vtnb activates the complex of itgav/133116478 [ITGAV] + 133114517 [ITGB3]/133122394 [ITGB3].
* 133117100 [FN1]/133124602 [FN1] activates the complex of itgav/133116478 [ITGAV] + 133114517 [ITGB3]/133122394 [ITGB3].
* vwf activates the complex of itgav/133116478 [ITGAV] + 133114517 [ITGB3]/133122394 [ITGB3].
* col1a1b group activates sdc4/133142239 [SDC1].
* 133117100 [FN1]/133124602 [FN1] activates sdc4/133142239 [SDC1].
* chad activates the complex of 133140729 [ITGA2]/133141869 [ITGA2] + 133126197 [ITGB1] group.
* lamc1 group activates the complex of itga3b + 133126197 [ITGB1] group.
* reln activates the complex of itga3b + 133126197 [ITGB1] group.
* thbs1b group (thbs1b, thbs2a, thbs3a, comp, 133123922 [THBS1], 133121827 [THBS2S], 133136582 [THBS2S], 133140930 [THBS2S], 133141732 [THBS2S]) activates the complex of itga3b + 133126197 [ITGB1] group.
* col1a1b group activates the complex of itga3b + 133126197 [ITGB1] group.
* col1a1b group activates the complex of itga9 + 133126197 [ITGB1] group.
* lamc1 group activates the complex of itga9 + 133126197 [ITGB1] group.
* thbs1b group activates the complex of itgav/133116478 [ITGAV] + 133114517 [ITGB3]/133122394 [ITGB3].
* vtna/vtnb activates the complex of itga2b + 133114517 [ITGB3]/133122394 [ITGB3].
* 133117100 [FN1]/133124602 [FN1] activates the complex of itga2b + 133114517 [ITGB3]/133122394 [ITGB3].
* vwf activates the complex of itga2b + 133114517 [ITGB3]/133122394 [ITGB3].
* thbs1b group activates the complex of itga2b + 133114517 [ITGB3]/133122394 [ITGB3].
* thbs1b group activates sdc4/133142239 [SDC1].
* lamc1 group activates sv2ca.
* 133117100 [FN1]/133124602 [FN1] activates the complex of itga3b + 133126197 [ITGB1] group.
* 133117100 [FN1]/133124602 [FN1] activates the complex of 133116558 [ITGA4]/133124252 [ITGA4] + 133126197 [ITGB1] group.
* col1a1b group activates the complex of itga10 + 133126197 [ITGB1] group.
* col1a1b group activates the complex of itga11b + 133126197 [ITGB1] group.
* 133117100 [FN1]/133124602 [FN1] activates the complex of itgav/133116478 [ITGAV] + 133126197 [ITGB1] group.
* vtna/vtnb activates the complex of itgav/133116478 [ITGAV] + itgb5.
* 133117100 [FN1]/133124602 [FN1] activates the complex of itgb6 + itgav/133116478 [ITGAV].
* thbs1b group activates cd36.
* vwf activates the complex of gp9 + gp1bb + 133127225 [GP5].
* 133117100 [FN1]/133124602 [FN1] activates the complex of itga5/133110270 [ITGA5] + 133126197 [ITGB1] group.
* lamc1 group activates the complex of 133116321 [ITGA6]/133124108 [ITGA6] + 133126197 [ITGB1] group.
* vtna/vtnb activates the complex of itgav/133116478 [ITGAV] + 133126197 [ITGB1] group.
* col1a1b group activates the complex of itgb8 + itgav/133116478 [ITGAV].
* 133117100 [FN1]/133124602 [FN1] activates the complex of itgb8 + itgav/133116478 [ITGAV].
* lamc1 group activates the complex of itgb8 + itgav/133116478 [ITGAV].
* lamc1 group activates dag1/133139599 [DAG1].
* 133110204 [AGRN]/133139542 [AGRN] activates dag1/133139599 [DAG1].
* 133109952 [HSPG2]/133139383 [HSPG2] activates dag1/133139599 [DAG1].
* lamc1 group activates the complex of itga7 + 133126197 [ITGB1] group.
* 133117100 [FN1]/133124602 [FN1] activates the complex of 133116558 [ITGA4]/133124252 [ITGA4] + itgb7.
* vtna/vtnb activates the complex of itgb8 + itgav/133116478 [ITGAV].
* lamc1 group activates the complex of itgb4 + 133116321 [ITGA6]/133124108 [ITGA6].
* hmmr is linked to Hyaluronic acid via Hyaluronic acid.

Genes:
* vwf (133135538): von Willebrand factor [K03900]
* thbs2a (133118055): thrombospondin-2 isoform X1 [K04659]
* 133121827: thrombospondin 2/3/4/5 [K04659]
* thbs3a (133123786): thrombospondin-3a isoform X1 [K04659]
* comp (133125846): cartilage oligomeric matrix protein [K04659]
* 133136582: thrombospondin 2/3/4/5 [K04659]
* 133140930: thrombospondin 2/3/4/5 [K04659]
* 133141732: thrombospondin 2/3/4/5 [K04659]
* lamc1 (133128479): laminin, gamma 1 [K05635]
* lamb1a (133134626): laminin, beta 1 [K05636]
* lama1 (133126475): laminin subunit alpha-1 [K05637]
* lama2 (133128320): laminin subunit alpha-2 [K05637]
* 133117100: fibronectin 1 [K05717]
* 133124602: fibronectin 1 [K05717]
* 133126197: integrin beta 1 [K05719]
* 133126343: integrin beta 1 [K05719]
* 133136282: integrin beta 1 [K05719]
* 133137187: integrin beta 1 [K05719]
* 133113963: collagen type I alpha [K06236]
* col1a1b (133121223): collagen, type I, alpha 1b [K06236]
* 133126844: collagen type I alpha [K06236]
* col1a2 (133136668): collagen alpha-2(I) chain isoform X1 [K06236]
* col4a4 (133107999): collagen alpha-4(IV) chain [K06237]
* col4a3 (133108000): collagen alpha-3(IV) chain [K06237]
* 133117054: collagen type IV alpha [K06237]
* 133117055: collagen type IV alpha [K06237]
* col4a2 (133123180): collagen alpha-2(IV) chain isoform X1 [K06237]
* col4a1 (133123181): collagen alpha-1(IV) chain [K06237]
* col4a5 (133123285): collagen alpha-5(IV) chain [K06237]
* col4a6 (133123793): collagen alpha-6(IV) chain isoform X1 [K06237]
* 133128914: collagen type IV alpha [K06237]
* 133128915: collagen type IV alpha [K06237]
* 133132218: collagen type IV alpha [K06237]
* 133132219: collagen type IV alpha [K06237]
* 133116573: collagen type VI alpha [K06238]
* 133116575: collagen type VI alpha [K06238]
* col6a3 (133116906): LOW QUALITY PROTEIN: collagen alpha-3(VI) chain [K06238]
* 133123687: collagen type VI alpha [K06238]
* 133124049: collagen type VI alpha [K06238]
* 133124270: collagen type VI alpha [K06238]
* 133128975: collagen type VI alpha [K06238]
* 133138437: collagen type VI alpha [K06238]
* 133140327: collagen type VI alpha [K06238]
* 133136475: laminin, alpha 3/5 [K06240]
* lama5 (133138890): laminin, alpha 3/5 [K06240]
* lama4 (133129543): laminin, alpha 4 [K06241]
* 133110131: laminin, beta 2 [K06243]
* lamb2l (133138395): laminin, beta 2 [K06243]
* lamb2 (133138804): laminin, beta 2 [K06243]
* 133109773: laminin, beta 3 [K06244]
* lamb4 (133134625): laminin, beta 4 [K06245]
* lamc2 (133129569): laminin, gamma 2 [K06246]
* lamc3 (133141824): laminin, gamma 3 [K06247]
* chad (133121364): chondroadherin [K06248]
* reln (133135582): reelin [K06249; EC 3.4.21.-]
* vtna (133107879): vitronectin [K06251]
* vtnb (133133096): vitronectin [K06251]
* 133110204: agrin [K06254]
* 133139542: agrin [K06254]
* 133109952: basement membrane-specific heparan sulfate proteoglycan core protein [K06255]
* 133139383: basement membrane-specific heparan sulfate proteoglycan core protein [K06255]
* 133142239: syndecan 1 [K06257]
* sv2ca (133141303): synaptic vesicle glycoprotein 2Ca isoform X1 [K06258]
* cd36 (133119325): CD36 antigen [K06259]
* 133127225: platelet glycoprotein V [K06260]
* gp1bb (133140897): platelet glycoprotein Ib beta chain [K06262]
* gp9 (133110473): platelet glycoprotein IX [K06263]
* dag1 (133110190): dystroglycan [K06265]
* 133139599: dystroglycan 1 [K06265]
* hmmr (133124434): hyaluronan-mediated motility receptor [K06267]
* itga2b (133114896): integrin alpha-IIb [K06476]
* itga1 (133141859): integrin alpha-1 [K06480]
* 133140729: integrin alpha 2 [K06481]
* 133141869: integrin alpha 2 [K06481]
* itga3b (133114747): integrin alpha-3b [K06482]
* 133116558: integrin alpha 4 [K06483]
* 133124252: integrin alpha 4 [K06483]
* 133110270: integrin alpha 5 [K06484]
* itga5 (133138458): integrin alpha-5 [K06484]
* 133116321: integrin alpha 6 [K06485]
* 133124108: integrin alpha 6 [K06485]
* 133116478: integrin alpha V [K06487]
* itgav (133123387): integrin alpha-V [K06487]
* 133114517: integrin beta 3 [K06493]
* 133122394: integrin beta 3 [K06493]
* itgb4 (133121569): integrin beta-4 isoform X1 [K06525]
* itga7 (133109769): integrin alpha-7 isoform X1 [K06583]
* itga8 (133124083): integrin alpha-8 [K06584]
* itga9 (133130800): integrin alpha-9 [K06585]
* itga10 (133132705): integrin alpha-10 [K06586]
* itga11b (133111288): LOW QUALITY PROTEIN: integrin alpha-11 [K06587]
* itgb5 (133125238): integrin beta-5 isoform X1 [K06588]
* itgb6 (133123157): integrin beta-6 [K06589]
* itgb7 (133110707): integrin beta-7 [K06590]
* itgb8 (133134682): integrin beta-8 isoform X1 [K06591]
* npnta (133130595): nephronectin [K06824]
* 133135165: nephronectin [K06824]
* col9a1b (133118568): collagen, type IX, alpha 1b [K08131]
* col9a2 (133137595): collagen alpha-2(IX) chain [K08131]
* 133137705: collagen type IX alpha [K08131]
* col9a3 (133139136): collagen alpha-3(IX) chain [K08131]
* sdc4 (133109892): syndecan-4 isoform X1 [K16338]
* 133123922: thrombospondin 1 [K16857]
* thbs1b (133128669): thrombospondin-1 [K16857]
* col2a1b (133109634): collagen type II alpha [K19719]
* 133138265: collagen type II alpha [K19719]
* fras1 (133140131): extracelluar matrix protein FRAS1 [K23379]
* 133141588: extracelluar matrix protein FRAS1 [K23379]
* 133108294: FRAS1-related extracelluar matrix protein 1/2 [K23380]
* frem1b (133126912): FRAS1-related extracelluar matrix protein 1/2 [K23380]
* 133133174: FRAS1-related extracelluar matrix protein 1/2 [K23380]
* frem1a (133135258): FRAS1-related extracelluar matrix protein 1/2 [K23380]
